# Terpenoid backbone biosynthesis - Geobacillus sp. Y412MC52
KEGG pathway gya00900
Organism: Geobacillus sp. Y412MC52 (Prokaryotes > Bacteria > Bacilli > Geobacillus)
Projected from a reference pathway through KEGG orthologs, so not all of it need apply to this organism.
Class: Metabolism > Metabolism of terpenoids and polyketides

C5 isoprenoid biosynthesis, non-mevalonate pathway (module M00096, partly present):
Step 1: D-Glyceraldehyde 3-phosphate + Pyruvate <=> 1-Deoxy-D-xylulose 5-phosphate. Pyruvate + D-Glyceraldehyde 3-phosphate <=> 1-Deoxy-D-xylulose 5-phosphate + CO2 (R05636, EC 2.2.1.7). Catalysed by 1-deoxy-D-xylulose-5-phosphate synthase: GYMC52_2414.
Step 2: 1-Deoxy-D-xylulose 5-phosphate => 2-C-Methyl-D-erythritol 4-phosphate. 2-C-Methyl-D-erythritol 4-phosphate + NADP+ <=> 1-Deoxy-D-xylulose 5-phosphate + NADPH + H+ (R05688, EC 1.1.1.267). Catalysed by 1-deoxy-D-xylulose-5-phosphate reductoisomerase: GYMC52_1162.
Step 3: 2-C-Methyl-D-erythritol 4-phosphate => 4-(Cytidine 5'-diphospho)-2-C-methyl-D-erythritol. 2-C-Methyl-D-erythritol 4-phosphate + CTP <=> 4-(Cytidine 5'-diphospho)-2-C-methyl-D-erythritol + Diphosphate (R05633, EC 2.7.7.60). Catalysed by 2-C-methyl-D-erythritol 4-phosphate cytidylyltransferase: GYMC52_0083.
Step 4: 4-(Cytidine 5'-diphospho)-2-C-methyl-D-erythritol => 2-Phospho-4-(cytidine 5'-diphospho)-2-C-methyl-D-erythritol. 4-(Cytidine 5'-diphospho)-2-C-methyl-D-erythritol + ATP <=> 2-Phospho-4-(cytidine 5'-diphospho)-2-C-methyl-D-erythritol + ADP (R05634, EC 2.7.1.148). Catalysed by 4-diphosphocytidyl-2-C-methyl-D-erythritol kinase: GYMC52_0039.
Step 5: 2-Phospho-4-(cytidine 5'-diphospho)-2-C-methyl-D-erythritol => 2-C-Methyl-D-erythritol 2,4-cyclodiphosphate. 2-Phospho-4-(cytidine 5'-diphospho)-2-C-methyl-D-erythritol <=> 2-C-Methyl-D-erythritol 2,4-cyclodiphosphate + CMP (R05637, EC 4.6.1.12). Catalysed by 2-C-methyl-D-erythritol 2,4-cyclodiphosphate synthase: GYMC52_0084.
Step 6: 2-C-Methyl-D-erythritol 2,4-cyclodiphosphate => 1-Hydroxy-2-methyl-2-butenyl 4-diphosphate. 2-C-Methyl-D-erythritol 2,4-cyclodiphosphate + 2 Reduced ferredoxin <=> 1-Hydroxy-2-methyl-2-butenyl 4-diphosphate + H2O + 2 Oxidized ferredoxin (R08689, EC 1.17.7.1). Catalysed by (E)-4-hydroxy-3-methylbut-2-enyl-diphosphate synthase: GYMC52_2498. Alternatively: 1-Hydroxy-2-methyl-2-butenyl 4-diphosphate + H2O + Oxidized flavodoxin <=> 2-C-Methyl-D-erythritol 2,4-cyclodiphosphate + Reduced flavodoxin (R10859, EC 1.17.7.3). Catalysed by (E)-4-hydroxy-3-methylbut-2-enyl-diphosphate synthase: GYMC52_2498.
Step 7: 1-Hydroxy-2-methyl-2-butenyl 4-diphosphate => Isopentenyl diphosphate. 1-Hydroxy-2-methyl-2-butenyl 4-diphosphate + 2 Reduced ferredoxin + 2 H+ <=> Isopentenyl diphosphate + 2 Oxidized ferredoxin + H2O (R05884, EC 1.17.7.4). Catalysed by 4-hydroxy-3-methylbut-2-en-1-yl diphosphate reductase: GYMC52_2509.
Step 8: Isopentenyl diphosphate <=> Dimethylallyl diphosphate. Reaction R01123. No gene is listed for this step.

C10-C20 isoprenoid biosynthesis, bacteria (module M00364, partly present):
Step 1: Dimethylallyl diphosphate + Isopentenyl diphosphate => Geranyl diphosphate. Dimethylallyl diphosphate + Isopentenyl diphosphate <=> Diphosphate + Geranyl diphosphate (R01658, EC 2.5.1.1). Catalysed by geranylgeranyl diphosphate synthase, type II: GYMC52_2415.
Step 2: Geranyl diphosphate + Isopentenyl diphosphate => trans,trans-Farnesyl diphosphate. Geranyl diphosphate + Isopentenyl diphosphate <=> Diphosphate + trans,trans-Farnesyl diphosphate (R02003, EC 2.5.1.10). Catalysed by geranylgeranyl diphosphate synthase, type II: GYMC52_2415.
Step 3: trans,trans-Farnesyl diphosphate + Isopentenyl diphosphate => Geranylgeranyl diphosphate. trans,trans-Farnesyl diphosphate + Isopentenyl diphosphate <=> Diphosphate + Geranylgeranyl diphosphate (R02061, EC 2.5.1.29). Catalysed by geranylgeranyl diphosphate synthase, type II: GYMC52_2415.

Further reactions:
Acetyl-CoA <=> Acetoacetyl-CoA. 2 Acetyl-CoA <=> CoA + Acetoacetyl-CoA (R00238, EC 2.3.1.9). Catalysed by acetyl-CoA C-acetyltransferase: GYMC52_1626, GYMC52_3485.
1-Hydroxy-2-methyl-2-butenyl 4-diphosphate => Dimethylallyl diphosphate. Dimethylallyl diphosphate + 2 Oxidized ferredoxin + H2O <=> 1-Hydroxy-2-methyl-2-butenyl 4-diphosphate + 2 Reduced ferredoxin + 2 H+ (R08210, EC 1.17.7.4). Catalysed by 4-hydroxy-3-methylbut-2-en-1-yl diphosphate reductase: GYMC52_2509.
trans,trans-Farnesyl diphosphate => di-trans,poly-cis-Undecaprenyl diphosphate. trans,trans-Farnesyl diphosphate + 8 Isopentenyl diphosphate <=> di-trans,poly-cis-Undecaprenyl diphosphate + 8 Diphosphate (R06447, EC 2.5.1.31). Catalysed by undecaprenyl diphosphate synthase: GYMC52_1160.
trans,trans-Farnesyl diphosphate => all-trans-Heptaprenyl diphosphate. trans,trans-Farnesyl diphosphate + 4 Isopentenyl diphosphate <=> all-trans-Heptaprenyl diphosphate + 4 Diphosphate (R09247, EC 2.5.1.30). Catalysed by heptaprenyl diphosphate synthase component 1: GYMC52_2194; heptaprenyl diphosphate synthase component 2: GYMC52_2192.
